Glycerol degradation via glycerol kinase pathway in Aneurinibacillus migulanus

Class: Polyol metabolism. Proteins placed by automatic annotation (unreviewed entries).

Sub-pathway: sn-glycerol 3-phosphate from glycerol
Step 1 of 1: glycerol kinase (EC 2.7.1.30). Genes: glpK (AF333_27345, A0A0D1XTG8)
  glycerol + ATP = sn-glycerol 3-phosphate + ADP + H(+) [RHEA:21644]

Sub-pathway: glycerone phosphate from sn-glycerol 3-phosphate (anaerobic route)
Step 1 of 1: glycerol-3-phosphate dehydrogenase (EC 1.1.5.3). Genes: AF333_27340 (A0A0D1V7X2), AF333_16740 (A0A0D1XYR4)
  a quinone + sn-glycerol 3-phosphate = dihydroxyacetone phosphate + a quinol [RHEA:18977]
